CTP biosynthesis via de novo pathway in Arcobacter arenosus

Class: Pyrimidine metabolism. Proteins placed by automatic annotation (unreviewed entries).

Sub-pathway: UDP from UMP (UMPK route)
Step 1 of 1: UMP kinase (EC 2.7.4.22). Genes: pyrH (FDK22_01460, A0A5R8Y413)
  UMP + ATP = UDP + ADP [RHEA:24400]

Sub-pathway: CTP from UDP
Step 2 of 2: CTP synthase (glutamine hydrolyzing) (EC 6.3.4.2). Genes: pyrG (FDK22_09000, A0A5R8Y1F0)
  UTP + L-glutamine + ATP + H2O = CTP + L-glutamate + ADP + phosphate + 2 H(+) [RHEA:26426]
  UTP + NH4(+) + ATP = CTP + ADP + phosphate + 2 H(+) [RHEA:16597]
  L-glutamine + H2O = L-glutamate + NH4(+) [RHEA:15889]
